Ubiquinone biosynthesis in Hyphomonas neptunium ATCC 15444

Genome GCF_000013025.1 (Alphaproteobacteria); 5 of 9 orthologous groups present.

- UbiA, 4-hydroxybenzoate polyprenyltransferase (COG0382; EC 2.5.1.39): HNE_RS06790 (WP_011646385.1, 375 aa), HNE_RS10245 (WP_011647067.1, 484 aa)
- UbiH, 2-polyprenyl-6-methoxyphenol hydroxylase (COG0654; EC 1.14.13.240): HNE_RS04905 (WP_011646012.1, 409 aa), HNE_RS09295 (WP_011646880.1, 395 aa), HNE_RS10915 (WP_011647202.1, 559 aa), HNE_RS16200 (WP_011648243.1, 400 aa), HNE_RS17515 (WP_233351952.1, 411 aa)
- AarF, Probable protein kinase of UbiI (COG0661): HNE_RS02830 (WP_011645596.1, 454 aa), HNE_RS16185 (WP_011648239.1, 507 aa)
- UbiG, 2-polyprenyl-6-hydroxyphenol methylase (COG2227; EC 2.1.1.222): HNE_RS03075 (WP_011645646.1, 258 aa), HNE_RS03990 (WP_011645828.1, 212 aa)
- COQ4, Ubiquinone biosynthesis protein COQ4 (COG5031; EC 4.1.1.130): HNE_RS10305 (WP_011647078.1, 269 aa)
Not found in this genome: UbiC (COG3161), UbiD (COG0043), UbiX (COG0163), COQ7 (COG2941)
